A KEGG organism pathway
Organism: Aspergillus clavatus (Eukaryotes > Fungi > Ascomycetes > Eurotiomycetes)
The steps and any description are KEGG's general ones. This genome's genes are matched to them by orthology.

## Reaction sequence 1
1) Pyruvate => (S)-2-Acetolactate. (S)-2-Acetolactate + CO2 <=> 2 Pyruvate (R00226, EC 2.2.1.6). Catalysed by acetolactate synthase I/II/III large subunit: ACLA_038210, ACLA_098730; acetolactate synthase I/III small subunit: ACLA_046530.
2) (S)-2-Acetolactate <=> 3-Hydroxy-3-methyl-2-oxobutanoic acid (R05071, EC 1.1.1.86). Catalysed by ketol-acid reductoisomerase: ACLA_041940.
3) 3-Hydroxy-3-methyl-2-oxobutanoic acid <=> (R)-2,3-Dihydroxy-3-methylbutanoate. (R)-2,3-Dihydroxy-3-methylbutanoate + NADP+ <=> 3-Hydroxy-3-methyl-2-oxobutanoic acid + NADPH + H+ (R04440, EC 1.1.1.86). Catalysed by ketol-acid reductoisomerase: ACLA_041940.
* Alternative to steps 2-3: (S)-2-Acetolactate => (R)-2,3-Dihydroxy-3-methylbutanoate. (R)-2,3-Dihydroxy-3-methylbutanoate + NADP+ <=> (S)-2-Acetolactate + NADPH + H+ (R04439, EC 1.1.1.86). Catalysed by ketol-acid reductoisomerase: ACLA_041940.
4) (R)-2,3-Dihydroxy-3-methylbutanoate => 3-Methyl-2-oxobutanoic acid. (R)-2,3-Dihydroxy-3-methylbutanoate <=> 3-Methyl-2-oxobutanoic acid + H2O (R04441, EC 4.2.1.9). Catalysed by dihydroxy-acid dehydratase: ACLA_031070, ACLA_073390.
5) 3-Methyl-2-oxobutanoic acid => L-Valine. L-Valine + 2-Oxoglutarate <=> 3-Methyl-2-oxobutanoic acid + L-Glutamate (R01214, EC 2.6.1.42). Catalysed by branched-chain amino acid aminotransferase: ACLA_032830, ACLA_045480, ACLA_061410, ACLA_069440, ACLA_093740.
6) New starting compound: 2-Oxobutanoate => (S)-2-Aceto-2-hydroxybutanoate. Pyruvate + 2-Oxobutanoate <=> (S)-2-Aceto-2-hydroxybutanoate + CO2 (R08648, EC 2.2.1.6). Catalysed by acetolactate synthase I/II/III large subunit: ACLA_038210, ACLA_098730; acetolactate synthase I/III small subunit: ACLA_046530.
7) (S)-2-Aceto-2-hydroxybutanoate <=> (R)-3-Hydroxy-3-methyl-2-oxopentanoate (R05069, EC 1.1.1.86). Catalysed by ketol-acid reductoisomerase: ACLA_041940.
8) (R)-3-Hydroxy-3-methyl-2-oxopentanoate <=> (R)-2,3-Dihydroxy-3-methylpentanoate. (R)-2,3-Dihydroxy-3-methylpentanoate + NADP+ <=> (R)-3-Hydroxy-3-methyl-2-oxopentanoate + NADPH + H+ (R05068, EC 1.1.1.86). Catalysed by ketol-acid reductoisomerase: ACLA_041940.
9) (R)-2,3-Dihydroxy-3-methylpentanoate => (S)-3-Methyl-2-oxopentanoic acid. (R)-2,3-Dihydroxy-3-methylpentanoate <=> (S)-3-Methyl-2-oxopentanoic acid + H2O (R05070, EC 4.2.1.9). Catalysed by dihydroxy-acid dehydratase: ACLA_031070, ACLA_073390.
10) (S)-3-Methyl-2-oxopentanoic acid => L-Isoleucine. L-Isoleucine + 2-Oxoglutarate <=> (S)-3-Methyl-2-oxopentanoic acid + L-Glutamate (R02199, EC 2.6.1.42). Catalysed by branched-chain amino acid aminotransferase: ACLA_032830, ACLA_045480, ACLA_061410, ACLA_069440, ACLA_093740.

## Reaction sequence 2
1) 3-Methyl-2-oxobutanoic acid + Acetyl-CoA => alpha-Isopropylmalate. alpha-Isopropylmalate + CoA <=> Acetyl-CoA + 3-Methyl-2-oxobutanoic acid + H2O (R01213, EC 2.3.3.13). Catalysed by 2-isopropylmalate synthase: ACLA_020350.
2) alpha-Isopropylmalate <=> (2R,3S)-3-Isopropylmalate. alpha-Isopropylmalate <=> 2-Isopropylmaleate + H2O (R03968, EC 4.2.1.33). Catalysed by 3-isopropylmalate dehydratase: ACLA_070230. Then: (2R,3S)-3-Isopropylmalate <=> 2-Isopropylmaleate + H2O (R04001, EC 4.2.1.33). Catalysed by 3-isopropylmalate dehydratase: ACLA_070230.
3) (2R,3S)-3-Isopropylmalate => 4-Methyl-2-oxopentanoate. (2R,3S)-3-Isopropylmalate + NAD+ <=> (2S)-2-Isopropyl-3-oxosuccinate + NADH + H+ (R04426, EC 1.1.1.85). Catalysed by 3-isopropylmalate dehydrogenase: ACLA_019590, ACLA_086890. Then: 4-Methyl-2-oxopentanoate + CO2 <=> (2S)-2-Isopropyl-3-oxosuccinate (R01652). Non-enzymatic.

## Further reactions
* L-Threonine => 2-Oxobutanoate. L-Threonine <=> 2-Oxobutanoate + Ammonia (R00996, EC 4.3.1.19). Catalysed by threonine dehydratase: ACLA_041930, ACLA_047500; L-serine/L-threonine ammonia-lyase: ACLA_028470, ACLA_047180.
* D-erythro-3-Methylmalate => 2-Oxobutanoate. 2-Oxobutanoate + CO2 + NADH + H+ <=> D-erythro-3-Methylmalate + NAD+ (R00994, EC 1.1.1.85). Catalysed by 3-isopropylmalate dehydrogenase: ACLA_019590, ACLA_086890.
* L-Leucine <=> 4-Methyl-2-oxopentanoate. L-Leucine + 2-Oxoglutarate <=> 4-Methyl-2-oxopentanoate + L-Glutamate (R01090, EC 2.6.1.42). Catalysed by branched-chain amino acid aminotransferase: ACLA_032830, ACLA_045480, ACLA_061410, ACLA_069440, ACLA_093740.

Name of this pathway: Valine, leucine and isoleucine biosynthesis - Aspergillus clavatus
KEGG pathway act00290
Class: Metabolism > Amino acid metabolism

## Modules complete in this genome
* Valine/isoleucine biosynthesis, pyruvate => valine / 2-oxobutanoate => isoleucine (M00019)
* Isoleucine biosynthesis, threonine => 2-oxobutanoate => isoleucine (M00570)
* Leucine biosynthesis, 2-oxoisovalerate => 2-oxoisocaproate (M00432)
